L-tryptophan degradation via kynurenine pathway in Streptomyces roseochromogenus subsp. oscitans DS 12.976

Class: Amino-acid degradation. Proteins placed by automatic annotation (unreviewed entries).

Sub-pathway: L-kynurenine from L-tryptophan
Step 1 of 2: tryptophan 2,3-dioxygenase (EC 1.13.11.11). Genes: kynA (M878_19985, V6KBY9), kynA (M878_11240, V6KQB7)
  L-tryptophan + O2 = N-formyl-L-kynurenine [RHEA:24536]
